# Sesquiterpenoid and triterpenoid biosynthesis - Metarhizium robertsii
KEGG pathway maj00909
Organism: Metarhizium robertsii (Eukaryotes > Fungi > Ascomycetes > Sordariomycetes)
Derived from the reference map by orthology, which does not show that the pathway is active here.
Class: Metabolism > Metabolism of terpenoids and polyketides

[Reactions]
- trans,trans-Farnesyl diphosphate => Presqualene diphosphate. 2 trans,trans-Farnesyl diphosphate <=> Diphosphate + Presqualene diphosphate (R00702, EC 2.5.1.21). Catalysed by farnesyl-diphosphate farnesyltransferase: MAA_06577, MAA_10247.
- Presqualene diphosphate => Squalene. Presqualene diphosphate + NADPH + H+ <=> Diphosphate + Squalene + NADP+ (R02872, EC 2.5.1.21). Catalysed by farnesyl-diphosphate farnesyltransferase: MAA_06577, MAA_10247.
- Squalene => (S)-2,3-Epoxysqualene. Squalene + Oxygen + [Reduced NADPH---hemoprotein reductase] <=> (S)-2,3-Epoxysqualene + [Oxidized NADPH---hemoprotein reductase] + H2O (R02874, EC 1.14.14.17). Catalysed by squalene monooxygenase: MAA_06325.
- (S)-2,3-Epoxysqualene <=> Protostadienol (R09689, EC 5.4.99.32). Catalysed by protostadienol synthase: MAA_06587.
